assimilatory sulfate reduction II

Organism: Rosa multiflora
Source: RmultifloraCyc enzyme list, placed on PMN pathways by enzyme name (computationally predicted pathway/genome database)

Steps:
1. H+ + sulfate + ATP => adenosine 5'-phosphosulfate + diphosphate (EC 2.7.7.4; SULFATE-ADENYLYLTRANS-RXN)
   enzyme: sulfate adenylyltransferase, encoded by RMU_SC0005455.1_G000010, RMU_SC0000753.1_G000031, RMU_SC0001949.1_G000019, RMU_SSC0000263.1_G000012
2. adenosine 5'-phosphosulfate + 2 glutathione => 2 H+ + sulfite + AMP + glutathione disulfide (EC 1.8.4.9; 1.8.4.9-RXN)
   no enzyme is linked to this step in the database
3. sulfite + 6 reduced ferredoxin [iron-sulfur] cluster + 8 H+ => hydrogen sulfide + 6 oxidized ferredoxin [iron-sulfur] cluster + 3 H2O (EC 1.8.7.1; SULFITE-REDUCTASE-FERREDOXIN-RXN)
   enzyme: octaheme sulfite reductase, encoded by RMU_SC0000968.1_G000009

Genes (5): RMU_SC0005455.1_G000010, RMU_SC0000753.1_G000031, RMU_SC0001949.1_G000019, RMU_SSC0000263.1_G000012, RMU_SC0000968.1_G000009

Identifier: SULFMETII-PWY
Synonyms: sulfur metabolism; sulfur assimilation
Pathway class: Assimilatory Sulfate Reduction
Linked pathways: adenosine 5'-phosphosulfate -> sulfate activation for sulfonation; hydrogen sulfide -> L-cysteine biosynthesis I
Evidence in the reference record: computational

Summary (from the reference record of this pathway):
Plants serve as nutritional sulfur sources for animals. In higher plants, sulfur metabolism starts with sulfate which is acquired from soil by plant roots. The uptake of sulfate into roots and subsequent transport to leaves are mediated by sulfate transporter(s). Sulfate must be reduced before it can be incorporated into organic compounds. The reduction of sulfate to sulfide involves several intermediates. First, sulfur is activated to APS (adenosine 5'-phosphosulfate). Next, the activated form, APS, enters either the reductive sulfate assimilation pathway involving APS reductase and sulfite reductase, or the sulfation pathway involving APS kinase. The sulfation pathway is a minor pathway for sulfate assimilation. Its product PAPS is used as a sulfuryl donor in sulfotransferase reactions where a sulfate group is added to an oxygen moiety to form a sulfate ester bond. One example is the biosynthesis of glucosinolates. In the reductive assimilation pathway, sulfide is incorporated into cysteine, and later into methionine (L-methionine biosynthesis II (plants)), which are the two major sulfur-containing organic compounds in plants. Interesting points of the pathway enzymes: OAS thiol-lyase (OAS-TL) and serine acetyltransferase (SAT) can form an enzyme complex and the formation of the complex is thought to play an important role in enzyme regulation. In the complex form, SAT activity is high, whereas OAS-TL activity is low. When the complex dissociates, SAT becomes inactive and OAS-TL is more active. The formation of the complex is regulated by the concentration of OAS (O-acetylserine) and sulfide, where OAS triggers the dissociation of the complex and sulfide counteracts the effect of OAS. When sulfur supply is available, the enzyme complex forms and more OAS accumulate by active SAT. OAS is subsequently converted to cysteine by free, unbound OAS-TL which is in excess supply in the cell. When the plant is under deficient sulfur supply, OAS accumulates as a result. OAS triggers the dissociation of the complex and SAT becomes inactive to ensure no additional OAS is generated. Regulation of the pathway: In addition to the above mentioned enzyme regulation mechanism, sulfate assimilation is developmentally regulated. The highest activities of sulfate assimilation enzymes are found in growing tissues including young leaves and root tips where there is a high demand for cysteine and metionine for protein biosynthesis. The pathway is also regulated by supply of the reductants, glutathione for APS reductase and ferredoxin for sulfite reductase. In photosynthetic leaves, photosynthesis is the ultimate source of electrons. In leaves, the activity of sulfite reductase was shown directly linked to circadian phasing. Gene expression of sulfate assimilation enzymes is also found induced by sulfur deficiency conditions, exposure of plants to heavy metals, and oxidative stress. See more in reviews[PMID 16307301].
